Pectin degradation in Puniceibacterium antarcticum

Class: Glycan metabolism. Proteins placed by automatic annotation (unreviewed entries).

Sub-pathway: 2-dehydro-3-deoxy-D-gluconate from pectin
Step 4 of 5: 5-dehydro-4-deoxy-D-glucuronate isomerase (EC 5.3.1.17). Genes: kduI (P775_19095, A0A2G8RAU8)
  5-dehydro-4-deoxy-D-glucuronate = 3-deoxy-D-glycero-2,5-hexodiulosonate [RHEA:23896]
